Insect hormone biosynthesis - Apis cerana (Asiatic honeybee)
KEGG pathway acer00981
Organism: Apis cerana (Asiatic honeybee) (Eukaryotes > Animals > Insects > Hymenoptera)
Projected from a reference pathway through KEGG orthologs, so not all of it need apply to this organism.
Class: Metabolism > Metabolism of terpenoids and polyketides

Juvenile hormone biosynthesis, insects, farnesyl-PP => juvenile hormone III (module M01047, complete in this genome)
(1) trans,trans-Farnesyl diphosphate => (2E,6E)-Farnesol. trans,trans-Farnesyl diphosphate + 2 H2O <=> (2E,6E)-Farnesol + 2 Orthophosphate (R08144, EC 3.1.3.-). Catalysed by farnesyl diphosphate phosphatase: 107993659.
(2) (2E,6E)-Farnesol => 2-trans,6-trans-Farnesal. (2E,6E)-Farnesol + NADP+ <=> 2-trans,6-trans-Farnesal + NADPH + H+ (R03264, EC 1.1.1.216). Catalysed by NADP+-dependent farnesol dehydrogenase: 107993352, 107994931, 107995017.
(3) 2-trans,6-trans-Farnesal => Farnesoic acid. 2-trans,6-trans-Farnesal + NAD+ + H2O <=> Farnesoic acid + NADH + H+ (R08146, EC 1.2.1.3). Catalysed by aldehyde dehydrogenase (NAD+): Aldh (107998471), 108000434.
(4) Farnesoic acid => Methyl farnesoate. Farnesoic acid + S-Adenosyl-L-methionine <=> Methyl farnesoate + S-Adenosyl-L-homocysteine (R08147, EC 2.1.1.325). Catalysed by juvenile hormone-III synthase: jhamt (108002008).
(5) Methyl farnesoate => Juvenile hormone III. Methyl farnesoate + [Reduced NADPH---hemoprotein reductase] + Oxygen <=> Juvenile hormone III + [Oxidized NADPH---hemoprotein reductase] + H2O (R08148, EC 1.14.14.127). Catalysed by methyl farnesoate epoxidase / farnesoate epoxidase: 107999236, 107999579.
(6) From the product of step 3: Farnesoic acid => Juvenile hormone III acid. Farnesoic acid + [Reduced NADPH---hemoprotein reductase] + Oxygen <=> Juvenile hormone III acid + [Oxidized NADPH---hemoprotein reductase] + H2O (R10925, EC 1.14.14.128). Catalysed by methyl farnesoate epoxidase / farnesoate epoxidase: 107999236, 107999579.
(7) Juvenile hormone III acid => Juvenile hormone III. Juvenile hormone III acid + S-Adenosyl-L-methionine <=> Juvenile hormone III + S-Adenosyl-L-homocysteine (R08151, EC 2.1.1.325). Catalysed by juvenile hormone-III synthase: jhamt.

Molting hormone biosynthesis, insects, 2,22,25-trideoxyecdysone => ecdysone => 20-hydroxyecdysone (module M01013, partly present)
(1) 2,22,25-Trideoxyecdysone <=> 2,22-Dideoxyecdysone (R08133, EC 1.14.-.-). Catalysed by ecdysteroid 25-hydroxylase: phtm (108002654).
(2) 2,22-Dideoxyecdysone => 2-Deoxyecdysone. Reaction R08134. No gene is listed for this step.
(3) 2-Deoxyecdysone <=> Ecdysone (R08135, EC 1.14.-.-). Catalysed by ecdysteroid 2-hydroxylase: sad (107998196).
(4) Ecdysone => 20-Hydroxyecdysone. Ecdysone + Reduced acceptor + Oxygen <=> 20-Hydroxyecdysone + Acceptor + H2O (R02374, EC 1.14.99.22). Catalysed by ecdysone 20-monooxygenase: shd (107998545).

Further reactions
  Juvenile hormone III => Juvenile hormone III acid. Juvenile hormone III + H2O <=> Juvenile hormone III acid + Methanol (R08149, EC 3.1.1.59). Catalysed by juvenile-hormone esterase: Jhe (107994233), Est-6 (107998239).
  Juvenile hormone III acid => (10S)-Juvenile hormone III acid diol. Juvenile hormone III acid + H2O <=> (10S)-Juvenile hormone III acid diol (R08152). Catalysed by juvenile hormone epoxide hydrolase: 108003695.
  Juvenile hormone III => (10S)-Juvenile hormone III diol. Juvenile hormone III + H2O <=> (10S)-Juvenile hormone III diol (R08153). Catalysed by juvenile hormone epoxide hydrolase: 108003695.
  (10S)-Juvenile hormone III diol => (10S)-Juvenile hormone III acid diol. (10S)-Juvenile hormone III diol + H2O <=> (10S)-Juvenile hormone III acid diol + Methanol (R08150, EC 3.1.1.59). Catalysed by juvenile-hormone esterase: Jhe, Est-6.
  20-Hydroxyecdysone <=> 20,26-Dihydroxyecdysone (R08143, EC 1.14.-.-). Catalysed by 26-hydroxylase: Cyp18a1 (108002653).
  Cholesterol => 7-Dehydrocholesterol. Cholesterol + Oxygen + NADH + H+ <=> 7-Dehydrocholesterol + NAD+ + 2 H2O (R11007, EC 1.14.19.21). Catalysed by cholesterol 7-desaturase: nvd (108001271).
  7-Dehydrocholesterol <=> 14alpha-Hydroxy-5beta-cholest-7-ene-3,6-dione (R08132). Catalysed by cytochrome P450 family 307 subfamily A: 107998656.
  14alpha-Hydroxy-5beta-cholest-7-ene-3,6-dione <=> 2,22-Dideoxy-3-dehydroecdysone (R08136, EC 1.14.-.-). Catalysed by ecdysteroid 25-hydroxylase: phtm.
  3-Dehydro-2-deoxyecdysone <=> 3-Dehydroecdysone (R08139, EC 1.14.-.-). Catalysed by ecdysteroid 2-hydroxylase: sad.
  Cholesterol => 7-Dehydrocholesterol. Cholesterol + Oxygen + NADPH + H+ <=> 7-Dehydrocholesterol + NADP+ + 2 H2O (R11008, EC 1.14.19.21). Catalysed by cholesterol 7-desaturase: nvd.

Modules complete in this genome
  Juvenile hormone biosynthesis, insects, farnesyl-PP => juvenile hormone III (M01047)
